Organism: Aramus guarauna. Proteins placed by automatic annotation (unreviewed entries).

Sub-pathway: phosphatidylglycerol from CDP-diacylglycerol
Step 1 of 2: CDP-diacylglycerol--glycerol-3-phosphate 1-phosphatidyltransferase (EC 2.7.8.5). Genes: Pgs1 (ARAGUA_R02078, A0A7L1SWQ3)
  a CDP-1,2-diacyl-sn-glycerol + sn-glycerol 3-phosphate = a 1,2-diacyl-sn-glycero-3-phospho-(1'-sn-glycero-3'-phosphate) + CMP + H(+) [RHEA:12593]

Pathway: phosphatidylglycerol biosynthesis (phospholipid metabolism) in Aramus guarauna.
